menaquinol-13 biosynthesis in Roseitalea porphyridii
Subsystem of Roseitalea-porphyridii (paromita98/RECONSTRUCTION-OF-GENOME-SCALE-METABOLIC-MODEL), a genome-scale metabolic model of Roseitalea porphyridii. It holds 3 reactions and 1 gene.

1. rxn04674, EC 2.1.1.163
   S-Adenosyl-L-methionine + Demethylphylloquinone => H+ + S-Adenosyl-homocysteine + Vitamin K1  (cytosol)
   Genes: NZ_CP036532_1_336396_335626

2. S-adenosylmethione:2-demthylmenaquinole methyltransferase (menaquinone 8), EC 2.1.1.163
   S-Adenosyl-L-methionine + 2-Demethylmenaquinol 8 => H+ + S-Adenosyl-homocysteine + Menaquinol 8  (cytosol)
   Genes: NZ_CP036532_1_336396_335626

3. RXN-9220, EC 2.1.1.163
   S-Adenosyl-L-methionine + 2-[(2E,6E,10E,14E,18E)-3,7,11,15,19,23-hexamethyltetracosa-2,6,10,14,18,22-hexaen-1-yl]naphthalene-1,4-diol => H+ + S-Adenosyl-homocysteine + Menaquinol6  (cytosol)
   Genes: NZ_CP036532_1_336396_335626